Phytohormone action > abscisic acid > perception and signalling > receptor activities > cytoplasm-localized receptor complex > regulatory phosphatase component
Zea mays, MapMan bin assignment (PLAZA 5.0)

Identifier: 11.1.2.1.1.2
Parent bin: Phytohormone action > abscisic acid > perception and signalling > receptor activities > cytoplasm-localized receptor complex

Genes assigned to this bin (4):
- LOC109941434 (probable protein phosphatase 2C 6)
- LOC100281468 (uncharacterized LOC100281468)
- LOC100283932 (protein phosphatase 2C ABI2)
- LOC103635987 (protein phosphatase 2C 50)
